MapMan bin: Solute transport > carrier-mediated transport > DMT superfamily > solute transporter (TPPT)
Species: Tarenaya hassleriana
Database: MapMan bin assignment (PLAZA 5.0)
Identifier: 24.2.1.7
Parent bin: Solute transport > carrier-mediated transport > DMT superfamily

Genes assigned to this bin (4):
THA.LOC104818948, THA.LOC104803648, THA.LOC104802676, THA.LOC104802296
